Organism: Pseudonocardia thermophila. Proteins placed by automatic annotation (unreviewed entries).

Sub-pathway: 2-hydroxy-3-oxobutyl phosphate from D-ribulose 5-phosphate
Step 1 of 1: 3,4-dihydroxy-2-butanone-4-phosphate synthase (EC 4.1.99.12). Genes: SAMN05443637_107121 (A0A1M6T2V5), SAMN05443637_113184 (A0A1M6W1V0), SAMN05443637_13416 (A0A1M7BB08)
  D-ribulose 5-phosphate = (2S)-2-hydroxy-3-oxobutyl phosphate + formate + H(+) [RHEA:18457]
Step 1 of 1: 3,4-dihydroxy-2-butanone-4-phosphate synthase (EC 4.1.99.12); GTP cyclohydrolase II (EC 3.5.4.25). Genes: ribBA (SAMN05443637_101140, A0A1M6NAU2), ribBA (SAMN05443637_105126, A0A1M6RRZ7)
  D-ribulose 5-phosphate = (2S)-2-hydroxy-3-oxobutyl phosphate + formate + H(+) [RHEA:18457]
  GTP + 4 H2O = 2,5-diamino-6-hydroxy-4-(5-phosphoribosylamino)-pyrimidine + formate + 2 phosphate + 3 H(+) [RHEA:23704]

Sub-pathway: riboflavin from 2-hydroxy-3-oxobutyl phosphate and 5-amino-6-(D-ribitylamino)uracil
Step 1 of 2: 6,7-dimethyl-8-ribityllumazine synthase (EC 2.5.1.78). Genes: ribH (SAMN05443637_101139, A0A1M6NAT5)
  (2S)-2-hydroxy-3-oxobutyl phosphate + 5-amino-6-(D-ribitylamino)uracil = 6,7-dimethyl-8-(1-D-ribityl)lumazine + phosphate + 2 H2O + H(+) [RHEA:26152]

Not placed at a step:
Other members. Genes: SAMN05443637_10547 (A0A1M6RKZ4), SAMN05443637_13014 (A0A1M7AUE4)

Pathway: riboflavin biosynthesis (cofactor biosynthesis) in Pseudonocardia thermophila.
